# Carbohydrate metabolism > nucleotide sugar biosynthesis > UDP-D-xylose biosynthesis

Organism: Triticum aestivum
Source: MapMan bin assignment (PLAZA 5.0)

Carbohydrate metabolism > nucleotide sugar biosynthesis > UDP-D-xylose biosynthesis > UDP-D-glucuronic acid decarboxylase (14):
- LOC123043725 (UDP-glucuronic acid decarboxylase 2)
- LOC123051583 (UDP-glucuronic acid decarboxylase 4)
- LOC123053236 (UDP-glucuronic acid decarboxylase 2)
- LOC123062522 (UDP-glucuronic acid decarboxylase 1)
- LOC123071340 (UDP-glucuronic acid decarboxylase 1)
- LOC123079675 (UDP-glucuronic acid decarboxylase 1)
- LOC123085464 (UDP-glucuronic acid decarboxylase 6)
- LOC123085490 (UDP-glucuronic acid decarboxylase 1)
- LOC123092554 (UDP-glucuronic acid decarboxylase 1)
- LOC123092578 (UDP-glucuronic acid decarboxylase 6)
- LOC123097858 (UDP-glucuronic acid decarboxylase 1)
- LOC123097883 (UDP-glucuronic acid decarboxylase 6)
- LOC123129557 (UDP-glucuronic acid decarboxylase 2)
- LOC123181774 (UDP-glucuronic acid decarboxylase 2)

Carbohydrate metabolism > nucleotide sugar biosynthesis > UDP-D-xylose biosynthesis > UDP-D-apiose / UPD-D-xylose synthetase (3):
- LOC123063634 (UDP-D-apiose/UDP-D-xylose synthase)
- LOC123072790 (UDP-D-apiose/UDP-D-xylose synthase)
- LOC123080956 (UDP-D-apiose/UDP-D-xylose synthase)

Identifier: 3.13.5
Parent bin: Carbohydrate metabolism > nucleotide sugar biosynthesis
Child terms with annotated genes: Carbohydrate metabolism > nucleotide sugar biosynthesis > UDP-D-xylose biosynthesis > UDP-D-glucuronic acid decarboxylase (14); Carbohydrate metabolism > nucleotide sugar biosynthesis > UDP-D-xylose biosynthesis > UDP-D-apiose / UPD-D-xylose synthetase (3)
